Homologous recombination - Aerococcus urinaehominis
KEGG pathway auh03440
Organism: Aerococcus urinaehominis (Prokaryotes > Bacteria > Bacilli > Aerococcus)
Derived from the reference map by orthology, which does not show that the pathway is active here.
Class: Genetic Information Processing > Replication and repair

## Genes
  AWM75_00335: hypothetical protein [K07462; EC 3.1.-.-]
  AWM75_04625: single-stranded DNA-binding protein [K03111]
  AWM75_05270: hypothetical protein [K03111]
  AWM75_04645: DNA replication/repair protein RecF [K03629]
  AWM75_00305: DNA repair protein RecO [K03584]
  AWM75_04035: recombination protein RecR [K06187]
  AWM75_06695: DNA recombination/repair protein RecA [K03553]
  AWM75_06260: DNA polymerase I [K02335; EC 2.7.7.7]
  AWM75_06725: Holliday junction ATP-dependent DNA helicase RuvA [K03550]
  AWM75_06730: ATP-dependent DNA helicase RuvB [K03551; EC 5.6.2.4]
  AWM75_02670: ATP-dependent DNA helicase RecG [K03655; EC 5.6.2.4]
  AWM75_07740: AAA family ATPase [K03655; EC 5.6.2.4]
  AWM75_07190: recombinase RecD [K03581; EC 3.1.11.5]
  AWM75_06740: hypothetical protein [K02337; EC 2.7.7.7]
  polC (AWM75_01930): DNA polymerase III subunit alpha [K03763; EC 2.7.7.7]
  AWM75_04680: DNA polymerase III subunit beta [K02338; EC 2.7.7.7]
  AWM75_04045: DNA polymerase III subunit gamma/tau [K02343; EC 2.7.7.7]
  AWM75_02835: hypothetical protein [K02340; EC 2.7.7.7]
  AWM75_04025: hypothetical protein [K02341; EC 2.7.7.7]
  AWM75_02730: primosomal protein N' [K04066; EC 5.6.2.4]
